TCA cycle in Sulfuricaulis limicola HA5

Genome GCF_002355735.1 (Gammaproteobacteria); 10 of 16 orthologous groups present.

- GltA, Citrate synthase (COG0372; EC 2.3.3.16): SCL_RS09935 (WP_096361073.1, 427 aa)
  oxaloacetate + acetyl-CoA + H2O = citrate + CoA + H(+)
- AcnA, Aconitase A (COG1048; EC 4.2.1.3): SCL_RS11405 (WP_096361325.1, 761 aa)
  citrate = D-threo-isocitrate
- Icd, Isocitrate dehydrogenase (COG0538; EC 1.1.1.42): SCL_RS09690 (WP_096361028.1, 418 aa)
  D-threo-isocitrate + NADP(+) = 2-oxoglutarate + CO2 + NADPH
- LeuB, Isocitrate dehydrogenase (COG0473; EC 1.1.1.42): SCL_RS09310 (WP_096360960.1, 357 aa)
  D-threo-isocitrate + NADP(+) = 2-oxoglutarate + CO2 + NADPH
- SucA, 2-oxoglutarate dehydrogenase complex, dehydrogenase (E1) component (COG0567; EC 1.2.4.2): SCL_RS00205 (WP_096359052.1, 956 aa)
  N(6)-[(R)-lipoyl]-L-lysyl-[protein] + 2-oxoglutarate + H(+) = N(6)-[(R)-S(8)-succinyldihydrolipoyl]-L-lysyl-[protein] + CO2
- SucD, Succinyl-CoA synthetase, alpha subunit (COG0074; EC 6.2.1.5): SCL_RS09605 (WP_096361011.1, 290 aa)
  succinate + ATP + CoA = succinyl-CoA + ADP + phosphate
- SucC, Succinyl-CoA synthetase, beta subunit (COG0045; EC 6.2.1.5): SCL_RS09610 (WP_096361012.1, 387 aa)
  succinate + ATP + CoA = succinyl-CoA + ADP + phosphate
- SdhA, Succinate dehydrogenase, flavoprotein subunit (COG1053; EC 1.3.5.1): SCL_RS02935 (WP_096359838.1, 621 aa), SCL_RS07565 (WP_197702559.1, 588 aa), SCL_RS12195 (WP_096361457.1, 640 aa)
  a quinone + succinate = fumarate + a quinol
- SdhB/FrdB, Succinate dehydrogenase, Fe-S protein subunit (COG0479; EC 1.3.5.1): SCL_RS07550 (WP_096360649.1, 231 aa)
  a quinone + succinate = fumarate + a quinol
- Mdh, Malate dehydrogenase (COG0039; EC 1.1.1.37): SCL_RS13575 (WP_096361714.1, 308 aa)
  (S)-malate + NAD(+) = oxaloacetate + NADH + H(+)
Not found in this genome: AcnB (COG1049), IcdM (COG2838), TtdA (COG1951), FumA (COG1838), FumC (COG0114), AllD (COG2055)
